FMN biosynthesis in Desulfoluna spongiiphila

Class: Cofactor biosynthesis. Proteins placed by automatic annotation (unreviewed entries).

Sub-pathway: FMN from riboflavin (ATP route)
Step 1 of 1: riboflavin kinase (EC 2.7.1.26); FAD synthase (EC 2.7.7.2). Genes: SAMN05216233_11946 (A0A1G5IDI1)
  riboflavin + ATP = FMN + ADP + H(+) [RHEA:14357]
  FMN + ATP + H(+) = FAD + diphosphate [RHEA:17237]
